Organism: Setaria italica
Source: MapMan bin assignment (PLAZA 5.0)

Genes assigned to this bin (1):
- Seita.1G253900

MapMan bin: Protein homeostasis > proteolysis > metallopeptidase activities > FtsH endopeptidase activities > FtsH plastidial protease complexes > component FtsH7/9
Identifier: 19.4.5.8.2.2
Parent bin: Protein homeostasis > proteolysis > metallopeptidase activities > FtsH endopeptidase activities > FtsH plastidial protease complexes
